A KEGG organism pathway
Organism: Elaeis guineensis (African oil palm) (Eukaryotes > Plants > Monocots > Palm family)
Genes are placed on KEGG's reference pathway by orthology. The organism may not use every step.

Reactions:
- Dimethylallyl diphosphate + tRNA => tRNA containing 6-isopentenyladenosine. Dimethylallyl diphosphate + tRNA adenine <=> Diphosphate + tRNA containing 6-isopentenyladenosine (R01122, EC 2.5.1.75). Catalysed by tRNA dimethylallyltransferase: 105058969, 105059645.
- UDP-glucose + cis-Zeatin => O-beta-D-Glucopyranosyl-cis-zeatin + UDP. UDP-glucose + cis-Zeatin <=> UDP + O-beta-D-Glucopyranosyl-cis-zeatin (R07260, EC 2.4.1.215). Catalysed by cis-zeatin O-glucosyltransferase: 105036092, 105042888, 140856905.
- Dimethylallyl diphosphate + AMP => N6-(delta2-Isopentenyl)-adenosine 5'-monophosphate. Dimethylallyl diphosphate + AMP <=> Diphosphate + N6-(delta2-Isopentenyl)-adenosine 5'-monophosphate (R04038, EC 2.5.1.27). Catalysed by adenylate dimethylallyltransferase (cytokinin synthase): 105034142, 105034155, 105049138, 105052792, 105060472.
- N6-(delta2-Isopentenyl)-adenosine 5'-monophosphate => trans-Zeatin riboside monophosphate. N6-(delta2-Isopentenyl)-adenosine 5'-monophosphate + [Reduced NADPH---hemoprotein reductase] + Oxygen <=> trans-Zeatin riboside monophosphate + [Oxidized NADPH---hemoprotein reductase] + H2O (R08055). Catalysed by cytokinin trans-hydroxylase: 105036209.
- Dihydrozeatin + UDP-glucose => UDP + Dihydrozeatin-O-glucoside. Dihydrozeatin + UDP-glucose <=> Dihydrozeatin-O-glucoside + UDP (R08076, EC 2.4.1.-). Catalysed by UDP-glucosyltransferase 73C: 105040214, 105040215, 105060506, 105060607.
- N6-(Delta2-Isopentenyl)-adenine => 3-Methyl-2-butenal + Adenine. N6-(Delta2-Isopentenyl)-adenine + H2O + Acceptor <=> Adenine + 3-Methyl-2-butenal + Reduced acceptor (R05708, EC 1.5.99.12). Catalysed by cytokinin dehydrogenase: 105034257, 105034323, 105034779, 105038772, 105040417, 105041828, 105045337, 105053099, 105053404, 105057678, 105059208, 105059463.
- Dimethylallyl diphosphate + ATP => Isopentenyladenosine-5'-triphosphate. Dimethylallyl diphosphate + ATP <=> Isopentenyladenosine-5'-triphosphate + Diphosphate (R08051, EC 2.5.1.112). Catalysed by adenylate dimethylallyltransferase (cytokinin synthase): 105034142, 105034155, 105049138, 105052792, 105060472.
- Isopentenyladenosine-5'-triphosphate => trans-Zeatin riboside triphosphate. Isopentenyladenosine-5'-triphosphate + [Reduced NADPH---hemoprotein reductase] + Oxygen <=> trans-Zeatin riboside triphosphate + [Oxidized NADPH---hemoprotein reductase] + H2O (R08053). Catalysed by cytokinin trans-hydroxylase: 105036209.
- Isopentenyladenosine-5'-diphosphate => trans-Zeatin riboside diphosphate. Isopentenyladenosine-5'-diphosphate + [Reduced NADPH---hemoprotein reductase] + Oxygen <=> trans-Zeatin riboside diphosphate + [Oxidized NADPH---hemoprotein reductase] + H2O (R08054). Catalysed by cytokinin trans-hydroxylase: 105036209.
- Dimethylallyl diphosphate + ADP => Isopentenyladenosine-5'-diphosphate. Dimethylallyl diphosphate + ADP <=> Isopentenyladenosine-5'-diphosphate + Diphosphate (R08052, EC 2.5.1.112). Catalysed by adenylate dimethylallyltransferase (cytokinin synthase): 105034142, 105034155, 105049138, 105052792, 105060472.

This pathway is Zeatin biosynthesis - Elaeis guineensis (African oil palm).
KEGG pathway egu00908
Class: Metabolism > Metabolism of terpenoids and polyketides
